# Ptchd4
Organism: Rattus norvegicus (translated from human by orthology)
Evidence: text mining, prediction, high-throughput screens or automatic expansion of pathway diagrams; not curated as such by hand
Identifier: D3ZRK8

Text-mined or predicted regulation:
1. Transcription factors without a cited paper, each regulates transcription of Ptchd4: A0A8I5ZMQ8, A6IHU9, Foxa1, Mitf [PAZAR, DoRothEA confidence D]; Maff [ENCODE-proximal]